EMBL GEMs Leptospira weilii serovar Topaz str LT2116: Cofactor and Prosthetic Group Biosynthesis
Organism: Leptospira weilii serovar Topaz str LT2116
109 reactions and 82 genes.
The model file names no subsystems; reactions are grouped by the subsystem or pathway that their identifiers have in BiGG, VMH, KEGG or MetaCyc, so a group may be only a fragment of its pathway.

- Chorismate + L-Glutamine → 4-amino-4-deoxychorismate + L-Glutamate in the cytosol. 4-amino-4-deoxychorismate synthase (EC 2.6.1.85), encoded by WP_004505687.1.
- 4-amino-4-deoxychorismate → 4-Aminobenzoate + H+ + Pyruvate in the cytosol. 4-aminobenzoate synthase (EC 4.1.3.38), encoded by WP_004505687.1 or WP_004506668.1.
- 4-Aminobenzoate + 6-hydroxymethyl-dihydropterin pyrophosphate → Dihydropteroate + Diphosphate in the cytosol. Dihydropteroate synthase (EC 2.5.1.15), no gene assigned.
- ATP + Dihydropteroate + L-Glutamate → ADP + 7,8-Dihydrofolate + H+ + Phosphate in the cytosol. Dihydrofolate synthase (EC 6.3.2.17), encoded by WP_004504704.1.
- 7,8-Dihydrofolate + H+ + NADPH ⇌ NADP+ + 5,6,7,8-Tetrahydrofolate in the cytosol. Dihydrofolate reductase (EC 1.5.1.3), no gene assigned.
- Glyceraldehyde 3-phosphate + H+ + Pyruvate → CO2 + 1-deoxy-D-xylulose 5-phosphate in the cytosol. 1-deoxy-D-xylulose 5-phosphate synthase (EC 2.2.1.7), encoded by WP_036093890.1.
- 1-deoxy-D-xylulose 5-phosphate + H+ + NADPH → 2-C-methyl-D-erythritol 4-phosphate + NADP+ in the cytosol. 1-deoxy-D-xylulose reductoisomerase (EC 1.1.1.267), encoded by WP_004507825.1.
- 2-C-methyl-D-erythritol 4-phosphate + CTP + H+ → 4-(cytidine 5'-diphospho)-2-C-methyl-D-erythritol + Diphosphate in the cytosol. 2-C-methyl-D-erythritol 4-phosphate cytidylyltransferase (EC 2.7.7.60), no gene assigned.
- 4-(cytidine 5'-diphospho)-2-C-methyl-D-erythritol + ATP → 2-phospho-4-(cytidine 5'-diphospho)-2-C-methyl-D-erythritol + ADP + H+ in the cytosol. 4-(cytidine 5'-diphospho)-2-C-methyl-D-erythritol kinase (EC 2.7.1.148), encoded by WP_004505816.1.
- 2-phospho-4-(cytidine 5'-diphospho)-2-C-methyl-D-erythritol → 2-C-methyl-D-erythritol 2,4-cyclodiphosphate + CMP in the cytosol. 2-C-methyl-D-erythritol 2,4-cyclodiphosphate synthase (EC 4.6.1.12), encoded by WP_004506941.1.
- 1-deoxy-D-xylulose 5-phosphate + NAD+ + O-Phospho-4-hydroxy-L-threonine → CO2 + H+ + 2 H2O + NADH + Pyridoxine 5'-phosphate + Phosphate in the cytosol. Pyridoxine 5'-phosphate synthase, encoded by WP_036093240.1 or (WP_036093025.1 and WP_036093240.1).
- O2 + Pyridoxine 5'-phosphate → Hydrogen peroxide + Pyridoxal 5'-phosphate in the cytosol. Pyridoxine 5'-phosphate oxidase (EC 1.4.3.5), encoded by WP_004504869.1.
- D-Alanine + Pyridoxal 5'-phosphate → Pyridoxamine 5'-phosphate + Pyruvate in the cytosol. D-alanine transaminase, encoded by WP_004504522.1.
- H2O + Pyridoxamine 5'-phosphate → Phosphate + Pyridoxamine in the cytosol. Hypothetical enyme (EC 3.1.3.74), encoded by WP_004506550.1.
- H2O + O2 + Pyridoxamine 5'-phosphate → Hydrogen peroxide + Ammonium + Pyridoxal 5'-phosphate in the cytosol. Pyridoxamine 5'-phosphate oxidase (EC 1.4.3.5), encoded by WP_004504869.1.
- L-Alanine + Pyridoxal 5'-phosphate → Pyridoxamine 5'-phosphate + Pyruvate in the cytosol. Alanine transaminase, encoded by WP_004504522.1.
- H2O + Pyridoxal 5'-phosphate → Phosphate + Pyridoxal in the cytosol. Pyridoxal 5-phosphate phosphatase (EC 3.1.3.74), encoded by WP_004506550.1 or WP_004507495.1.
- ATP + Pyridoxal → ADP + H+ + Pyridoxal 5'-phosphate in the cytosol. Pyridoxal kinase (EC 2.7.1.35), no gene assigned.
- H2O + Pyridoxine 5'-phosphate → Phosphate + Pyridoxine in the cytosol. Pyridoxine 5-phosphate phosphatase (EC 3.1.3.74), encoded by WP_004506550.1 or WP_004507495.1.
- ATP + L-Cysteine + L-Glutamate → ADP + Gamma-L-Glutamyl-L-cysteine + H+ + Phosphate in the cytosol. Gamma-glutamylcysteine synthetase (EC 6.3.2.2), encoded by WP_004505028.1.
- ATP + Gamma-L-Glutamyl-L-cysteine + Glycine → ADP + Reduced glutathione + H+ + Phosphate in the cytosol. Glutathione synthetase (EC 6.3.2.3), no gene assigned.
- Oxidized glutathione + H+ + NADPH ⇌ 2 Reduced glutathione + NADP+ in the cytosol. Glutathione oxidoreductase (EC 1.8.1.7), encoded by WP_036091998.1.
- ATP + L-Glutamate + TRNA (Glu) → AMP + L-Glutamyl-tRNA(Glu) + Diphosphate in the cytosol. Glutamyl-tRNA synthetase (EC 6.1.1.24), encoded by WP_004506930.1.
- L-Glutamyl-tRNA(Glu) + H+ + NADPH → L-Glutamate 1-semialdehyde + NADP+ + TRNA (Glu) in the cytosol. Glutamyl-tRNA reductase (EC 1.2.1.70), encoded by WP_004507572.1.
- L-Glutamate 1-semialdehyde ⇌ 5-Amino-4-oxopentanoate in the cytosol. Glutamate-1-semialdehyde aminotransferase (EC 5.4.3.8), no gene assigned.
- 2 5-Amino-4-oxopentanoate → H+ + 2 H2O + Porphobilinogen in the cytosol. Porphobilinogen synthase (EC 4.2.1.24), encoded by WP_004507517.1.
- H2O + 4 Porphobilinogen → Hydroxymethylbilane + 4 Ammonium in the cytosol. Hydroxymethylbilane synthase (EC 4.3.1.8), encoded by WP_004507529.1.
- Hydroxymethylbilane → H2O + Uroporphyrinogen III in the cytosol. Uroporphyrinogen-III synthase (EC 4.2.1.75), no gene assigned.
- 2 S-Adenosyl-L-methionine + Uroporphyrinogen III → 2 S-Adenosyl-L-homocysteine + Dihydrosirohydrochlorin + H+ in the cytosol. Uroporphyrinogen methyltransferase (EC 2.1.1.107), encoded by WP_004506979.1.
- Dihydrosirohydrochlorin + NAD+ → H+ + NADH + Sirohydrochlorin in the cytosol. Sirohydrochlorin dehydrogenase (NAD) (EC 1.3.1.76), encoded by WP_004506979.1.
- Fe2+ + Sirohydrochlorin → 3 H+ + Siroheme in the cytosol. Sirohydrochlorin ferrochelatase (EC 4.99.1.4), encoded by WP_004506979.1.
- 4 H+ + Uroporphyrinogen III → 4 CO2 + Coproporphyrinogen III in the cytosol. Uroporphyrinogen decarboxylase (uroporphyrinogen III) (EC 4.1.1.37), encoded by WP_004507468.1.
- 2 S-Adenosyl-L-methionine + Coproporphyrinogen III → 2 CO2 + 2 5'-Deoxyadenosine + 2 L-Methionine + Protoporphyrinogen IX in the cytosol. Oxygen Independent coproporphyrinogen-III oxidase (EC 1.3.99.22), encoded by WP_004507525.1.
- 5'-Deoxyadenosine + H2O → 5'-deoxyribose + Adenine in the cytosol. 5'-deoxyadenosine nuclosidase, no gene assigned.
- 1.5 O2 + Protoporphyrinogen IX → 3 H2O + Protoporphyrin in the cytosol. Protoporphyrinogen oxidase (aerobic) (EC 1.3.3.4), encoded by WP_004508173.1.
- Fe2+ + Protoporphyrin → 2 H+ + Protoheme in the cytosol. Ferrochelatase (EC 4.99.1.1), encoded by WP_082294316.1.
- Farnesyl diphosphate + H2O + Protoheme → Heme O + Diphosphate in the cytosol. Heme O synthase (EC 2.5.1.-), encoded by WP_036094548.1.
- L-Glutamate + 2-Oxo-3-hydroxy-4-phosphobutanoate ⇌ 2-Oxoglutarate + O-Phospho-4-hydroxy-L-threonine in the cytosol. O-Phospho-4-hydroxy-L-threonine:2-oxoglutarate aminotransferase (EC 2.6.1.52), encoded by WP_051058826.1.
- L-Aspartate + H+ → Beta-Alanine + CO2 in the cytosol. Aspartate 1-decarboxylase (EC 4.1.1.15), encoded by WP_004505524.1.
- Beta-Alanine + ATP + (R)-Pantoate → AMP + H+ + (R)-Pantothenate + Diphosphate in the cytosol. Pantothenate synthase (EC 6.3.2.1), encoded by WP_004504523.1 or WP_036092106.1.
- ATP + (R)-Pantothenate → D-4'-Phosphopantothenate + ADP + H+ in the cytosol. Pantothenate kinase (EC 2.7.1.33), encoded by WP_004505757.1.
- D-4'-Phosphopantothenate + CTP + L-Cysteine → N-((R)-4-Phosphopantothenoyl)-L-cysteine + CMP + H+ + Diphosphate in the cytosol. Phosphopantothenate-cysteine ligase (EC 6.3.2.5), encoded by WP_004508145.1 or WP_004508190.1.
- N-((R)-4-Phosphopantothenoyl)-L-cysteine + H+ → CO2 + Pantetheine 4'-phosphate in the cytosol. Phosphopantothenoylcysteine decarboxylase (EC 4.1.1.36), encoded by WP_004508145.1 or WP_004508190.1.
- ATP + H+ + Pantetheine 4'-phosphate → Dephospho-CoA + Diphosphate in the cytosol. Pantetheine-phosphate adenylyltransferase (EC 2.7.7.3), encoded by WP_004508821.1.
- ATP + Dephospho-CoA → ADP + CoA + H+ in the cytosol. Dephospho-CoA kinase (EC 2.7.1.24), encoded by WP_004506605.1.
- L-Aspartate + Fumarate → H+ + Iminoaspartate + Succinate in the cytosol. L-aspartate oxidase (EC 1.5.99), no gene assigned.
- Dihydroxyacetone phosphate + Iminoaspartate → 2 H2O + Phosphate + Quinolinate in the cytosol. Quinolinate synthase (EC 2.5.1.72), encoded by WP_004506868.1.
- 2 H+ + 5-Phospho-alpha-D-ribose 1-diphosphate + Quinolinate → CO2 + Nicotinate D-ribonucleotide + Diphosphate in the cytosol. Nicotinate-nucleotide diphosphorylase (carboxylating) (EC 2.4.2.19), encoded by WP_004504655.1.
- Dethiobiotin + 2 Sulfur ⇌ Biotin + Hydrogen sulfide in the cytosol. Biotin synthase (EC 2.8.1.6), encoded by WP_036091984.1.
- ATP + Cobinamide + H+ ⇌ Adenosyl cobinamide + Inorganic triphosphate in the cytosol. Cobinamide adenyltransferase (EC 2.5.1.17), encoded by WP_004504429.1.
- ATP + Cob(I)alamin + H+ ⇌ Adenosylcobalamin + Inorganic triphosphate in the cytosol. Cob(I)alamin adenosyltransferase (EC 2.5.1.17), encoded by WP_004504429.1.
- ATP + Cobinamide + H2O → Adenosyl cobinamide + Phosphate + Diphosphate in the cytosol. Cobinamide adenyltransferase, encoded by WP_004504429.1.
- ATP + Cob(I)alamin + H2O → Adenosylcobalamin + Phosphate + Diphosphate in the cytosol. Cob(I)alamin adenosyltransferase (EC 2.5.1.17), encoded by WP_004504429.1.
- Chorismate → 4-Hydroxybenzoate + Pyruvate in the cytosol. Chorismate pyruvate lyase (EC 4.1.3.40), encoded by WP_004506099.1.
- 4-Hydroxybenzoate + All-trans-Octaprenyl diphosphate → 3-Octaprenyl-4-hydroxybenzoate + Diphosphate in the cytosol. Hydroxybenzoate octaprenyltransferase (EC 2.5.1.39), no gene assigned.
- 3-Octaprenyl-4-hydroxybenzoate + H+ → 2-Octaprenylphenol + CO2 in the cytosol. Octaprenyl-hydroxybenzoate decarboxylase (EC 4.1.1.98), encoded by WP_004507140.1 or WP_004507277.1.
- 2-Octaprenylphenol + 0.5 O2 → 2-Octaprenyl-6-hydroxyphenol in the cytosol. 2-Octaprenylphenol hydroxylase, encoded by WP_036092122.1.
- D-Ribulose 5-phosphate → 3,4-dihydroxy-2-butanone 4-phosphate + Formate + H+ in the cytosol. 3,4-Dihydroxy-2-butanone-4-phosphate synthase (EC 4.1.99.12), encoded by WP_004504879.1.
- 4-(1-D-Ribitylamino)-5-aminouracil + 3,4-dihydroxy-2-butanone 4-phosphate → 6,7-Dimethyl-8-(1-D-ribityl)lumazine + 2 H2O + Phosphate in the cytosol. Riboflavin synthase (EC 2.5.1.78), encoded by WP_004508306.1.
- 2 6,7-Dimethyl-8-(1-D-ribityl)lumazine → 4-(1-D-Ribitylamino)-5-aminouracil + Riboflavin in the cytosol. Riboflavin synthase (EC 2.5.1.9), encoded by WP_004505006.1 or WP_004508306.1.
- ATP + Riboflavin → ADP + FMN + H+ in the cytosol. Riboflavin kinase (EC 2.7.1.26), encoded by WP_004506698.1.
- ATP + FMN + H+ → FAD + Diphosphate in the cytosol. FMN adenylyltransferase (EC 2.7.7.2), encoded by WP_004506698.1.
- H+ + 1-hydroxy-2-methyl-2-(E)-butenyl 4-diphosphate + NADH → Dimethylallyl diphosphate + H2O + NAD+ in the cytosol. 1-hydroxy-2-methyl-2-(E)-butenyl 4-diphosphate reductase (dmpp) (EC 1.17.1.2), encoded by WP_004506081.1 or WP_004507288.1.
- Dimethylallyl diphosphate + Isopentenyl diphosphate → Geranyl diphosphate + Diphosphate in the cytosol. Dimethylallyltranstransferase (EC 2.5.1.1), encoded by WP_004505901.1 or WP_036092893.1.
- Geranyl diphosphate + Isopentenyl diphosphate → Farnesyl diphosphate + Diphosphate in the cytosol. Geranyltranstransferase (EC 2.5.1.10), encoded by WP_004505901.1 or WP_036092893.1.
- Farnesyl diphosphate + 5 Isopentenyl diphosphate → All-trans-Octaprenyl diphosphate + 5 Diphosphate in the cytosol. Octaprenyl pyrophosphate synthase (EC 2.5.1.90), encoded by WP_004505901.1.
- 1,4-Dihydroxy-2-naphthoate + All-trans-Octaprenyl diphosphate → 2-Demethylmenaquinone 8 + CO2 + H+ + Diphosphate in the cytosol. 1,4-dihydroxy-2-naphthoate octaprenyltransferase, no gene assigned.
- Farnesyl diphosphate + 8 Isopentenyl diphosphate → 8 Diphosphate + Undecaprenyl diphosphate in the cytosol. Undecaprenyl diphosphate synthase (EC 2.5.1, 2.5.1.31, 2.5.1.), encoded by WP_085988186.1.
- D-Erythrose 4-phosphate + H2O + NAD+ ⇌ 4-Phospho-D-erythronate + 2 H+ + NADH in the cytosol. Erythrose 4-phosphate dehydrogenase (EC 1.2.1.72), encoded by WP_004505496.1.
- 4-Phospho-D-erythronate + NAD+ ⇌ H+ + NADH + 2-Oxo-3-hydroxy-4-phosphobutanoate in the cytosol. Erythronate 4-phosphate (4per) dehydrogenase (EC 1.1.1.290), encoded by WP_004505834.1 or WP_036093776.1.
- FAD + H+ + NADH → FADH2 + NAD+ in the cytosol. FAD reductase (EC 1.5.1.45), encoded by WP_004505747.1.
- ATP + GDP → AMP + H+ + Guanosine 3',5'-bis(diphosphate) in the cytosol. GDP diphosphokinase (EC 2.7.6.5), encoded by WP_004504646.1.
- H2O + Guanosine 3',5'-bis(diphosphate) → GDP + Diphosphate in the cytosol. Guanosine-3',5'-bis(diphosphate) 3'-diphosphatase (EC 3.1.7.2), encoded by WP_004504646.1 or WP_085988156.1.
- Reduced glutathione + H2O → Cys-Gly + L-Glutamate in the periplasm. Glutathione hydralase (periplasmic) (EC 3.4.19, 3.4.19.13), encoded by WP_004504781.1.
- GTP + H2O → 2-Amino-4-hydroxy-6-(erythro-1,2,3-trihydroxypropyl)dihydropteridine triphosphate + Formate + H+ in the cytosol. GTP cyclohydrolase I (EC 3.5.4.16), encoded by WP_004507738.1 or WP_036092012.1.
- 2-Amino-4-hydroxy-6-(erythro-1,2,3-trihydroxypropyl)dihydropteridine triphosphate + H2O → Dihydroneopterin monophosphate + H+ + Diphosphate in the cytosol. Dihydroneopterin triphosphate pyrophosphatase (EC 3.6.1.67), encoded by WP_004506642.1 or WP_004507299.1 or WP_082294286.1.
- Dihydroneopterin monophosphate + H2O → Dihydroneopterin + Phosphate in the cytosol. Dihydroneopterin monophosphate dephosphorylase (EC 3.6.1.-), encoded by WP_004506642.1 or WP_004507299.1 or WP_082294286.1.
- Dihydroneopterin ⇌ 6-hydroxymethyl dihydropterin + Glycolaldehyde in the cytosol. Dihydroneopterin aldolase reversible (EC 4.1.2.25), encoded by WP_004507298.1.
- 6-hydroxymethyl dihydropterin + ATP → 6-hydroxymethyl-dihydropterin pyrophosphate + AMP + H+ in the cytosol. 6-hydroxymethyl-dihydropterin pyrophosphokinase (EC 2.7.6.3), no gene assigned.
- GTP + 3 H2O → 2,5-Diamino-6-(ribosylamino)-4-(3H)-pyrimidinone 5'-phosphate + Formate + 2 H+ + Diphosphate in the cytosol. GTP cyclohydrolase II (25drapp) (EC 3.5.4.25), encoded by WP_004504879.1.
- 2,5-Diamino-6-(ribosylamino)-4-(3H)-pyrimidinone 5'-phosphate + H+ + H2O → 5-Amino-6-(5'-phosphoribosylamino)uracil + Ammonium in the cytosol. Diaminohydroxyphosphoribosylaminopryrimidine deaminase (25drapp) (EC 3.5.4.26), encoded by WP_004504780.1.
- 5-Amino-6-(5'-phosphoribosylamino)uracil + H+ + NADPH → 5-Amino-6-(5'-phosphoribitylamino)uracil + NADP+ in the cytosol. 5-amino-6-(5-phosphoribosylamino)uracil reductase (EC 1.1.1.193), encoded by WP_004504780.1.
- 5-Amino-6-(5'-phosphoribitylamino)uracil + H2O → 4-(1-D-Ribitylamino)-5-aminouracil + Phosphate in the cytosol. Pyrimidine phosphatase (EC 3.1.3.-), no gene assigned.
- ATP + GTP → AMP + Guanosine 3'-diphosphate 5'-triphosphate + H+ in the cytosol. GTP diphosphokinase (EC 2.7.6.5), encoded by WP_004504646.1.
- Guanosine 3'-diphosphate 5'-triphosphate + H2O → GTP + Diphosphate in the cytosol. Guanosine 3'-diphosphate 5'-triphosphate 3'-diphosphatase (EC 3.1.7.2), encoded by WP_004504646.1 or WP_085988156.1.
- 4-Methyl-5-(2-hydroxyethyl)-thiazole + ATP → 4-Methyl-5-(2-phosphoethyl)-thiazole + ADP + H+ in the cytosol. Hydroxyethylthiazole kinase (EC 2.7.1.50), encoded by WP_004505747.1.
- 2-Methyl-4-amino-5-hydroxymethylpyrimidine diphosphate + 4-Methyl-5-(2-phosphoethyl)-thiazole + H+ → Diphosphate + Thiamin monophosphate in the cytosol. Thiamine-phosphate diphosphorylase (EC 2.5.1.3), encoded by WP_004505654.1 or WP_036093160.1.
- ATP + Thiamin monophosphate → ADP + Thiamine diphosphate in the cytosol. Thiamine-phosphate kinase (EC 2.7.4.16), encoded by WP_004507368.1.
- 2 H2O + Thiamine diphosphate → H+ + 2 Phosphate + Thiamin in the cytosol. Acidphosphatase (EC 3.1.3.2), no gene assigned.
- 4-Amino-5-hydroxymethyl-2-methylpyrimidine + ATP → 4-Amino-2-methyl-5-phosphomethylpyrimidine + ADP + H+ in the cytosol. Hydroxymethylpyrimidine kinase (ATP) (EC 2.7.1.49), encoded by WP_004505654.1.
- 4-Amino-2-methyl-5-phosphomethylpyrimidine + ATP → 2-Methyl-4-amino-5-hydroxymethylpyrimidine diphosphate + ADP in the cytosol. Phosphomethylpyrimidine kinase (EC 2.7.4.7), encoded by WP_004505654.1.
- 2-Methyl-4-amino-5-hydroxymethylpyrimidine diphosphate + H2O → 4-Amino-2-methyl-5-phosphomethylpyrimidine + H+ + Phosphate in the cytosol. 2-Methyl-4-amino-5-hydroxymethylpyrimidine diphosphatase, encoded by WP_004507495.1.
- H+ + 1-hydroxy-2-methyl-2-(E)-butenyl 4-diphosphate + NADH → H2O + Isopentenyl diphosphate + NAD+ in the cytosol. 1-hydroxy-2-methyl-2-(E)-butenyl 4-diphosphate reductase (ipdp) (EC 1.17.1.2), encoded by WP_004506081.1 or WP_004507288.1.
- H+ + Octanoyl-ACP (n-C8:0ACP) → Acyl carrier protein + Octanoate (protein bound) in the cytosol. Lipoyl(octanoyl) transferase, encoded by WP_004505445.1.
- [4Fe-4S] iron-sulfur cluster + 2 S-Adenosyl-L-methionine + H+ + NAD+ + Octanoate (protein bound) → [2Fe-2S] iron-sulfur cluster + 2 5'-Deoxyadenosine + 2 Fe2+ + Lipoate (protein bound) + 2 L-Methionine + NADH in the cytosol. Lipoate synthase, encoded by WP_085988180.1.
- [2Fe-2S] iron-sulfur cluster + S-Adenosyl-L-methionine + Dethiobiotin → [2Fe-1S] desulfurated iron-sulfur cluster + Biotin + 5'-Deoxyadenosine + H+ + L-Methionine in the cytosol. Biotin synthase, no gene assigned.
- [2Fe-1S] desulfurated iron-sulfur cluster + IscS with bound sulfur + IscU scaffold protein → 4 H+ + IscS sulfur acceptor protein + IscU with bound [2Fe-2S] cluster in the cytosol. ISC [2Fe-2S] regeneration, encoded by (WP_004507132.1 and WP_004508284.1) or (WP_004507132.1 and WP_036093190.1).
- L-Cysteine + IscS sulfur acceptor protein → L-Alanine + IscS with bound sulfur in the cytosol. ISC Cysteine desulfuration, encoded by WP_004507132.1.
- FADH2 + 2 Fe2+ + 2 IscS with bound sulfur + IscU with bound [2Fe-2S] cluster → FAD + 6 H+ + 2 IscS sulfur acceptor protein + IscU with two bound [2Fe-2S] clusters in the cytosol. ISC [2Fe-2S] Synthesis II, encoded by WP_004507132.1 and WP_004508284.1.
- FADH2 + 2 H+ + IscU with two bound [2Fe-2S] clusters → FAD + IscU with bound [4Fe-4S] cluster in the cytosol. ISC [4Fe-4S] Reduction, encoded by WP_036093190.1 or (WP_004507132.1 and WP_004508284.1).
- 4 H+ + IscU with bound [4Fe-4S] cluster → [4Fe-4S] iron-sulfur cluster + IscU scaffold protein in the cytosol. ISC [4Fe-4S] Transfer, encoded by WP_004507132.1 and WP_004508284.1.
- 4 H+ + IscU with bound [2Fe-2S] cluster → [2Fe-2S] iron-sulfur cluster + IscU scaffold protein in the cytosol. ISC [2Fe-2S] Transfer, encoded by WP_004507132.1 and WP_004508284.1.
- 3-Methyl-2-oxobutanoate + H2O + 5,10-Methylenetetrahydrofolate → 2-Dehydropantoate + 5,6,7,8-Tetrahydrofolate in the cytosol. 3-methyl-2-oxobutanoate hydroxymethyltransferase (EC 2.1.2.11), encoded by WP_004506861.1.
- 2-Dehydropantoate + H+ + NADPH → NADP+ + (R)-Pantoate in the cytosol. 2-dehydropantoate 2-reductase (EC 1.1.1.169), encoded by ilvC or WP_004504952.1 or WP_004505840.1.
- H2O + NAD+ → AMP + 2 H+ + NMN in the cytosol. NAD diphosphatase (EC 3.6.1.9), encoded by WP_004508752.1.
- ATP + H+ + NMN → NAD+ + Diphosphate in the cytosol. Nicotinamide-nucleotide adenylyltransferase (EC 2.7.7.18), encoded by WP_004508319.1.
- ATP + Deamino-NAD+ + Ammonium → AMP + H+ + NAD+ + Diphosphate in the cytosol. NAD synthase (nh3) (EC 6.3.1.5), encoded by WP_004507842.1.
- H2O + NMN → Phosphate + N Ribosylnicotinamide C11H15N2O5 in the extracellular space. Nmn hydrolysis (EC 3.1.3.5), encoded by WP_004506876.1 or WP_004507020.1.
- ATP + N Ribosylnicotinamide C11H15N2O5 → ADP + H+ + NMN in the cytosol. Ribosylnicotinamide kinase (EC 2.7.1.22), no gene assigned.